Tetrahydrofolate interconversion in Metamycoplasma cloacale

Class: One-carbon metabolism. Proteins placed by automatic annotation (unreviewed entries).

Member: glycine hydroxymethyltransferase (EC 2.1.2.1). Genes: glyA (DK849_00410, A0A2Z4LLC1)
  (6R)-5,10-methylene-5,6,7,8-tetrahydrofolate + glycine + H2O = (6S)-5,6,7,8-tetrahydrofolate + L-serine [RHEA:15481]
Member: methylenetetrahydrofolate dehydrogenase (NADP(+)) (EC 1.5.1.5); methenyltetrahydrofolate cyclohydrolase (EC 3.5.4.9). Genes: folD (DK849_01925, A0A2Z4LM56)
  (6R)-5,10-methylene-5,6,7,8-tetrahydrofolate + NADP(+) = (6R)-5,10-methenyltetrahydrofolate + NADPH [RHEA:22812]
  (6R)-5,10-methenyltetrahydrofolate + H2O = (6R)-10-formyltetrahydrofolate + H(+) [RHEA:23700]
